Organism: Asparagus officinalis

Inferred computationally, by protein orthology, from the curated rice pathway; names of forms and residue numbers follow that pathway's proteins.

Steps:

1. ent-copalyl diphosphate synthase
Inputs: geranylgeranyl diphosphate
Outputs: ent-copalyl diphosphate
Takes place in: plastid stroma
Catalyst: LOC109832398 [chloroplast], ent-copalyl diphosphate synthase activity (EC 5.5.1.13)
Where:
  geranylgeranyl diphosphate = 2-trans,6-trans,10-trans-geranylgeranyl diphosphate
  ent-copalyl diphosphate = 5beta,9alpha,10alpha-labda-8(20),13-dien-15-yl diphosphate

Members (1): LOC109832398

Name of the pathway: Ent-kaurene biosynthesis
Plant Reactome R-AOF-1119348; GO: ent-kaurene biosynthetic process (GO:0033332)

Parent pathway: Secondary metabolism